Regulon: 676736816 targets
Species: Sisymbrium irio
Database: PlantRegMap
Method: promoter motif matches that lie in conserved elements or pass the FunTFBS conservation filter

Targets with a functional binding site (FunTFBS) (35):
676709684, 676709918, 676717114, 676718916, 676718918, 676721044, 676722902, 676724336, 676725850, 676727530, 676727532, 676731056, 676731336, 676732478, 676733184, 676739214, 676740092, 676743550, 676752900, 676753034, 676753504, 676753696, 676758524, 676759744, 676762572,
676765004, 676766300, 676769340, 676771986, 676774636, 676775196, 676776096, 676780888, 676789318, 676791892

Targets with a motif in a conserved element (232):
676708218, 676708322, 676708950, 676709158, 676709636, 676711304, 676713086, 676713144, 676713158, 676713206, 676713822, 676713824, 676713998, 676714028, 676714174, 676714226, 676714820, 676715020, 676715028, 676715966, 676716494, 676716584, 676716708, 676717988, 676718124,
676718208, 676718592, 676718960, 676719386, 676719860, 676720590, 676720756, 676720918, 676720994, 676721130, 676721234, 676721362, 676721420, 676721634, 676721994, 676722598, 676723150, 676723238, 676723424, 676723506, 676723508, 676724178, 676724218, 676724220, 676724758,
676725462, 676725570, 676725634, 676725786, 676725966, 676726158, 676726678, 676727024, 676727100, 676727228, 676727334, 676727350, 676727394, 676727420, 676727644, 676727650, 676728398, 676728400, 676728570, 676729908, 676729910, 676730024, 676730704, 676730736, 676731252,
676731254, 676731384, 676731468, 676732020, 676732064, 676732066, 676733138, 676733244, 676735018, 676735052, 676735124, 676735524, 676735526, 676735576, 676735620, 676735710, 676736916, 676737088, 676737302, 676737600, 676737720, 676738420, 676738662, 676738694, 676738906,
676739396, 676739846, 676740084, 676740446, 676742246, 676742946, 676743018, 676743272, 676743296, 676743372, 676743778, 676744248, 676744286, 676745160, 676745178, 676745244, 676745682, 676745972, 676746130, 676746580, 676747118, 676747432, 676748352, 676749340, 676750044,
676750804, 676751386, 676751542, 676752096, 676752492, 676753308, 676753654, 676753682, 676754378, 676754474, 676754864, 676755268, 676755662, 676755664, 676755688, 676756138, 676756740, 676756776, 676756778, 676757432, 676757480, 676758154, 676758176, 676758314, 676758482,
676758500, 676759220, 676759300, 676759476, 676759654, 676759854, 676759856, 676760014, 676760068, 676760246, 676762718, 676762732, 676763666, 676764918, 676765010, 676765106, 676765168, 676765286, 676765428, 676765430, 676765432, 676765646, 676765828, 676766064, 676766198,
676766546, 676766804, 676767820, 676771150, 676771152, 676771582, 676771772, 676773022, 676773104, 676773170, 676774302, 676775208, 676775212, 676776238, 676776696, 676776970, 676777130, 676777710, 676780180, 676780182, 676780186, 676780252, 676780590, 676780922, 676780940,
676781024, 676781422, 676781452, 676781460, 676781486, 676782712, 676783444, 676783658, 676784154, 676784498, 676784594, 676784664, 676785814, 676786360, 676786624, 676787250, 676787866, 676787888, 676787890, 676787894, 676789252, 676789264, 676789322, 676789628, 676789882,
676791084, 676791432, 676791614, 676792322, 676792912, 676792916, 676794454
